Organism: Agrilactobacillus composti DSM 18527 = JCM 14202. Proteins placed by automatic annotation (unreviewed entries).

Sub-pathway: D-ribose 5-phosphate from D-ribulose 5-phosphate (non-oxidative stage)
Step 1 of 1: ribose-5-phosphate isomerase (EC 5.3.1.6). Genes: rpiA (FC83_GL002822, X0PS93), rpiA (FC83_GL000413, A0A0R1XQR1)
  aldehydo-D-ribose 5-phosphate = D-ribulose 5-phosphate [RHEA:14657]

Sub-pathway: D-ribulose 5-phosphate from D-glucose 6-phosphate (oxidative stage)
Step 1 of 3: glucose-6-phosphate dehydrogenase (NADP(+)) (EC 1.1.1.49); glucose-6-phosphate dehydrogenase [NAD(P)(+)] (EC 1.1.1.363). Genes: zwf (FC83_GL000331, A0A0R1XQG5)
  D-glucose 6-phosphate + NADP(+) = 6-phospho-D-glucono-1,5-lactone + NADPH + H(+) [RHEA:15841]
Step 3 of 3: phosphogluconate dehydrogenase (NADP(+)-dependent, decarboxylating) (EC 1.1.1.44). Genes: FC83_GL000823 (A0A0R1Y4B7)
  6-phospho-D-gluconate + NADP(+) = D-ribulose 5-phosphate + CO2 + NADPH [RHEA:10116]

Pathway: pentose phosphate pathway (carbohydrate degradation) in Agrilactobacillus composti DSM 18527 = JCM 14202.
